EMBL GEMs Flexistipes sinusarabici DSM 4947: Glutamate metabolism
Organism: Flexistipes sinusarabici DSM 4947
4 reactions and 5 genes.
The model file names no subsystems; reactions are grouped by the subsystem or pathway that their identifiers have in BiGG, VMH, KEGG or MetaCyc, so a group may be only a fragment of its pathway.

- ATP + L-Glutamate + Ammonium -> ADP + L-Glutamine + H+ + Phosphate in the cytosol. Glutamine synthetase (EC 6.3.1.2), encoded by WP_013885890.1 or WP_013885932.1.
- L-Glutamate + H+ -> 4-Aminobutanoate + CO2 in the cytosol. Glutamate Decarboxylase (EC 4.1.1.15), encoded by WP_013886327.1.
- L-Glutamate + H2O + NAD+ -> 2-Oxoglutarate + H+ + NADH + Ammonium in the cytosol. Glutamate dehydrogenase  NAD (EC 1.4.1.4), encoded by WP_013886687.1.
- L-Glutamate + H2O + NADP+ <-> 2-Oxoglutarate + H+ + NADPH + Ammonium in the cytosol. Glutamate dehydrogenase (NADP) (EC 1.4.1.4), encoded by WP_013886451.1.

Genes: WP_013885890.1, WP_013885932.1, WP_013886327.1, WP_013886687.1, WP_013886451.1